Organism: Manihot esculenta
Source: MapMan bin assignment (MapMan store resource 540)

Genes assigned to this bin (2):
- LOC110613909 (dentin sialophosphoprotein)
- LOC110626275 (uncharacterized LOC110626275)

MapMan bin: RNA processing > mRNA silencing > miRNA pathway > miRNA biogenesis > HYL1-interacting scaffold factor (CARP9)
Identifier: 16.5.2.1.6
Parent bin: RNA processing > mRNA silencing > miRNA pathway > miRNA biogenesis
